Lipoprotein biosynthesis (signal peptide cleavage) in Duncaniella dubosii

Class: Protein modification. Proteins placed by automatic annotation (unreviewed entries).

Other members. Genes: lspA (E7747_00510, A0A4P7VZD1)
